Phosphatidylcholine biosynthesis in Varanus komodoensis

Class: Phospholipid metabolism. Proteins placed by automatic annotation (unreviewed entries).

Sub-pathway: phosphatidylcholine from phosphocholine
Step 1 of 2: choline-phosphate cytidylyltransferase (EC 2.7.7.15). Genes: PCYT1B (A0A8D2IYG7), PCYT1A (A0A8D2IYH0)
  phosphocholine + CTP + H(+) = CDP-choline + diphosphate [RHEA:18997]

Not placed at a step:
Member: phosphatidylethanolamine N-methyltransferase (EC 2.1.1.17); phosphatidyl-N-methylethanolamine N-methyltransferase (EC 2.1.1.71). Genes: PEMT (A0A8D2Q903)
  a 1,2-diacyl-sn-glycero-3-phosphoethanolamine + S-adenosyl-L-methionine = a 1,2-diacyl-sn-glycero-3-phospho-N-methylethanolamine + S-adenosyl-L-homocysteine + H(+) [RHEA:11164]
  a 1,2-diacyl-sn-glycero-3-phospho-N-methylethanolamine + S-adenosyl-L-methionine = a 1,2-diacyl-sn-glycero-3-phospho-N,N-dimethylethanolamine + S-adenosyl-L-homocysteine + H(+) [RHEA:32735]
  a 1,2-diacyl-sn-glycero-3-phospho-N,N-dimethylethanolamine + S-adenosyl-L-methionine = a 1,2-diacyl-sn-glycero-3-phosphocholine + S-adenosyl-L-homocysteine + H(+) [RHEA:32739]
  1,2-di-(9Z,12Z,15Z-octadecatrienoyl)-sn-glycero-3-phosphoethanolamine + S-adenosyl-L-methionine = 1,2-di-(9Z,12Z,15Z-octadecatrienoyl)-sn-glycero-3-phospho-N-methylethanolamine + S-adenosyl-L-homocysteine + H(+) [RHEA:70751]
  1-hexadecanoyl-2-(4Z,7Z,10Z,13Z,16Z,19Z-docosahexaenoyl)-sn-glycero-3-phospho-N,N-dimethylethanolamine + S-adenosyl-L-methionine = 1-hexadecanoyl-2-(4Z,7Z,10Z,13Z,16Z,19Z-docosahexaenoyl)-sn-glycero-3-phosphocholine + S-adenosyl-L-homocysteine + H(+) [RHEA:70771]
  1,2-di-(9Z,12Z-octadecadienoyl)-sn-glycero-3-phospho-N,N-dimethylethanolamine + S-adenosyl-L-methionine = 1,2-di-(9Z,12Z-octadecadienoyl)-sn-glycero-3-phosphocholine + S-adenosyl-L-homocysteine + H(+) [RHEA:70747]
  1,2-di-(9Z,12Z,15Z-octadecatrienoyl)-sn-glycero-3-phospho-N-methylethanolamine + S-adenosyl-L-methionine = 1,2-di-(9Z,12Z,15Z-octadecatrienoyl)-sn-glycero-3-phospho-N,N-dimethylethanolamine + S-adenosyl-L-homocysteine + H(+) [RHEA:70755]
  1,2-di-(9Z-octadecenoyl)-sn-glycero-3-phospho-N,N-dimethylethanolamine + S-adenosyl-L-methionine = 1,2-di-(9Z-octadecenoyl)-sn-glycero-3-phosphocholine + S-adenosyl-L-homocysteine + H(+) [RHEA:70623]
  1,2-di-(9Z,12Z-octadecadienoyl)-sn-glycero-3-phospho-N-methylethanolamine + S-adenosyl-L-methionine = 1,2-di-(9Z,12Z-octadecadienoyl)-sn-glycero-3-phospho-N,N-dimethylethanolamine + S-adenosyl-L-homocysteine + H(+) [RHEA:70743]
  1,2-di-(9Z,12Z-octadecadienoyl)-sn-glycero-3-phosphoethanolamine + S-adenosyl-L-methionine = 1,2-di-(9Z,12Z-octadecadienoyl)-sn-glycero-3-phospho-N-methylethanolamine + S-adenosyl-L-homocysteine + H(+) [RHEA:70739]
  1,2-di-(9Z-octadecenoyl)-sn-glycero-3-phosphoethanolamine + S-adenosyl-L-methionine = 1,2-di-(9Z-octadecenoyl)-sn-glycero-3-phospho-N-methylethanolamine + S-adenosyl-L-homocysteine + H(+) [RHEA:70619]
  1-hexadecanoyl-2-(4Z,7Z,10Z,13Z,16Z,19Z-docosahexaenoyl)-sn-glycero-3-phosphoethanolamine + S-adenosyl-L-methionine = 1-hexadecanoyl-2-(4Z,7Z,10Z,13Z,16Z,19Z-docosahexaenoyl)-sn-glycero-3-phospho-N-methylethanolamine + S-adenosyl-L-homocysteine + H(+) [RHEA:70763]
  1,2-di-(9Z,12Z,15Z-octadecatrienoyl)-sn-glycero-3-phospho-N,N-dimethylethanolamine + S-adenosyl-L-methionine = 1,2-di-(9Z,12Z,15Z-octadecatrienoyl)-sn-glycero-3-phosphocholine + S-adenosyl-L-homocysteine + H(+) [RHEA:70759]
  1,2-di-(9Z-octadecenoyl)-sn-glycero-3-phospho-N-methylethanolamine + S-adenosyl-L-methionine = 1,2-di-(9Z-octadecenoyl)-sn-glycero-3-phospho-N,N-dimethylethanolamine + S-adenosyl-L-homocysteine + H(+) [RHEA:46112]
  1-hexadecanoyl-2-(4Z,7Z,10Z,13Z,16Z,19Z-docosahexaenoyl)-sn-glycero-3-phospho-N-methylethanolamine + S-adenosyl-L-methionine = 1-hexadecanoyl-2-(4Z,7Z,10Z,13Z,16Z,19Z-docosahexaenoyl)-sn-glycero-3-phospho-N,N-dimethylethanolamine + S-adenosyl-L-homocysteine + H(+) [RHEA:70767]
